Organism: Lupinus angustifolius

Inferred computationally, by protein orthology, from the curated rice pathway; names of forms and residue numbers follow that pathway's proteins.

Steps:

Step 1: leucodelphinidin+O2+alpha-ketoglutarate->delphinidin+H2O+CO2+succinate
Inputs: leucodelphinidin + O2 + 2OG
Outputs: delphinidin + H2O + CO2 + SUCCA
Takes place in: cytosol
Catalyst: LOC109332918, dioxygenase activity
Where:
  leucodelphinidin = flavan-3,3',4,4',5,5',7-heptol
  2OG = 2-oxoglutarate(2-)
  SUCCA = succinate(2-)

Members (1): LOC109332918

Name of the pathway: Anthocyanin biosynthesis (delphinidin 3-O-glucoside)
Plant Reactome R-LAN-1119514; GO: anthocyanin-containing compound metabolic process (GO:0046283)

Parent pathway: Secondary metabolism